Base excision repair - Mustela nigripes (black-footed ferret)
KEGG pathway mnp03410
Organism: Mustela nigripes (black-footed ferret) (Eukaryotes > Animals > Mammals > Carnivora)
Derived from the reference map by orthology, which does not show that the pathway is active here.
Class: Genetic Information Processing > Replication and repair

Base excision repair (BER) is the predominant DNA damage repair pathway for the processing of small base lesions, derived from oxidation and alkylation damages. BER is normally defined as DNA repair initiated by lesion-specific DNA glycosylases and completed by either of the two sub-pathways: short-patch BER where only one nucleotide is replaced and long-patch BER where 2-13 nucleotides are replaced. Each sub-pathway of BER relies on the formation of protein complexes that assemble at the site of the DNA lesion and facilitate repair in a coordinated fashion. This process of complex formation appears to provide an increase in specificity and efficiency to the BER pathway, thereby facilitating the maintenance of genome integrity by preventing the accumulation of highly toxic repair intermediates.

Genes
* POLE (132023046): DNA polymerase epsilon catalytic subunit A isoform X1 [K02324; EC 2.7.7.7]
* POLE2 (131998816): DNA polymerase epsilon subunit 2 isoform X1 [K02325; EC 2.7.7.7]
* POLE3 (132024492): DNA polymerase epsilon subunit 3 [K02326; EC 2.7.7.7]
* POLD1 (132006050): DNA polymerase delta catalytic subunit [K02327; EC 2.7.7.7]
* POLD2 (132016069): DNA polymerase delta subunit 2 [K02328]
* 132017370: DNA polymerase delta subunit 2 [K02328]
* POLB (132006385): DNA polymerase beta [K02330; EC 2.7.7.7, 4.2.99.-]
* POLG (131999053): DNA polymerase subunit gamma-1 isoform X1 [K02332; EC 2.7.7.7]
* POLG2 (132004365): DNA polymerase gamma 2 [K02333]
* POLD3 (132024388): DNA polymerase delta subunit 3 isoform X1 [K03504]
* POLD4 (132017952): DNA polymerase delta subunit 4 [K03505]
* POLE4 (132022501): DNA polymerase epsilon subunit 4 [K03506; EC 2.7.7.7]
* POLL (132016716): DNA polymerase lambda isoform X1 [K03512; EC 2.7.7.7, 4.2.99.-]
* MUTYH (132000794): adenine DNA glycosylase isoform X1 [K03575; EC 3.2.2.31]
* 132010014: LOW QUALITY PROTEIN: uracil-DNA glycosylase-like [K03648; EC 3.2.2.27]
* UNG (132023831): uracil-DNA glycosylase [K03648; EC 3.2.2.27]
* MPG (132027109): DNA-3-methyladenine glycosylase isoform X1 [K03652; EC 3.2.2.21]
* OGG1 (132011537): N-glycosylase/DNA lyase isoform X1 [K03660; EC 3.2.2.-, 4.2.99.18]
* FEN1 (132020166): flap endonuclease 1 [K04799; EC 3.1.-.-]
* PARG (132016585): poly(ADP-ribose) glycohydrolase isoform X1 [K07759; EC 3.2.1.143]
* PNKP (132005672): bifunctional polynucleotide phosphatase/kinase isoform X1 [K08073; EC 3.1.3.32, 2.7.1.78]
* NEIL1 (131999152): endonuclease 8-like 1 [K10567; EC 3.2.2.-, 4.2.99.18]
* NEIL2 (131999425): endonuclease 8-like 2 [K10568; EC 3.2.2.-, 4.2.99.18]
* NEIL3 (132006464): endonuclease 8-like 3 isoform X1 [K10569; EC 3.2.2.-, 4.2.99.18]
* LIG1 (132005640): DNA ligase 1 [K10747; EC 6.5.1.1, 6.5.1.6, 6.5.1.7]
* RFC1 (132005471): replication factor C subunit 1 [K10754]
* RFC4 (132011952): replication factor C subunit 4 [K10755]
* RFC2 (132026632): replication factor C subunit 2 [K10755]
* RFC3 (132002971): replication factor C subunit 3 [K10756]
* RFC5 (132023207): replication factor C subunit 5 [K10756]
* APEX1 (131999589): DNA-(apurinic or apyrimidinic site) endonuclease [K10771; EC 3.1.11.2]
* 132003535: DNA-(apurinic or apyrimidinic site) endonuclease-like [K10771; EC 3.1.11.2]
* 132026055: DNA-(apurinic or apyrimidinic site) endonuclease-like [K10771; EC 3.1.11.2]
* NTHL1 (132027022): endonuclease III-like protein 1 isoform X1 [K10773; EC 3.2.2.-, 4.2.99.18]
* LIG3 (132003701): DNA ligase 3 isoform X1 [K10776; EC 6.5.1.1]
* PARP4 (132002824): protein mono-ADP-ribosyltransferase 3/4 [K10798; EC 2.4.2.-]
* PARP3 (132011376): protein mono-ADP-ribosyltransferase 3/4 [K10798; EC 2.4.2.-]
* SMUG1 (132019750): single-strand selective monofunctional uracil DNA glycosylase [K10800; EC 3.2.2.-]
* MBD4 (132011577): methyl-CpG-binding domain protein 4 isoform X1 [K10801; EC 3.2.2.-]
* HMGB1 (132002760): high mobility group protein B1 [K10802]
* 132006653: high mobility group protein B1 [K10802]
* 132020834: high mobility group protein B1-like [K10802]
* 132027238: high mobility group protein B1-like [K10802]
* XRCC1 (132004772): DNA-repair protein XRCC1 [K10803]
* TDP1 (132000102): tyrosyl-DNA phosphodiesterase 1 [K10862; EC 3.1.4.-]
* APTX (132024673): aprataxin isoform X1 [K10863; EC 3.6.1.70, 3.6.1.71, 3.6.1.72]
* ADPRS (132002198): ADP-ribosylhydrolase ARH3 [K11687; EC 3.2.1.143]
* TDG (132019306): G/T mismatch-specific thymine DNA glycosylase [K20813; EC 3.2.2.29]
* PARP1 (132025510): poly [ADP-ribose] polymerase 1 [K24070; EC 2.4.2.30]
* PARP2 (131999595): poly [ADP-ribose] polymerase 2 isoform X1 [K28005; EC 2.4.2.30]
